# Mycolic acid biosynthesis - Streptomyces chengbuensis
KEGG pathway sche00074
Organism: Streptomyces chengbuensis (Prokaryotes > Bacteria > Actinomycetota > Streptomyces)
The steps and any description are KEGG's general ones. This genome's genes are matched to them by orthology.
Class: Metabolism > Lipid metabolism

Reactions
* Acetyl-CoA => Malonyl-CoA. ATP + Acetyl-CoA + HCO3- <=> ADP + Orthophosphate + Malonyl-CoA (R00742, EC 6.4.1.2). Catalysed by acetyl-CoA/propionyl-CoA/long-chain acyl-CoA carboxylase, biotin carboxylase, biotin carboxyl carrier protein: QRN89_21765.
* Malonyl-CoA + Acyl-carrier protein => Malonyl-[acyl-carrier protein]. Malonyl-CoA + Acyl-carrier protein <=> CoA + Malonyl-[acyl-carrier protein] (R01626, EC 2.3.1.39). Catalysed by [acyl-carrier-protein] S-malonyltransferase: QRN89_10865.
* Long-chain trans-2-enoyl-[acyl-carrier protein] => Long-chain acyl-[acyl-carrier protein]. Long-chain acyl-[acyl-carrier protein] + NAD+ <=> Long-chain trans-2-enoyl-[acyl-carrier protein] + NADH + H+ (R13261, EC 1.3.1.118). Catalysed by meromycolic acid enoyl-[acyl-carrier protein] reductase: fabI (QRN89_07345), fabI (QRN89_14690).
* Very-long-chain trans-2-enoyl-[acyl-carrier protein] => Very-long-chain acyl-[acyl-carrier protein]. Very-long-chain acyl-[acyl-carrier protein] + NAD+ <=> Very-long-chain trans-2-enoyl-[acyl-carrier protein] + NADH + H+ (R13265, EC 1.3.1.118). Catalysed by meromycolic acid enoyl-[acyl-carrier protein] reductase: fabI.
* Ultra-long-chain mono-unsaturated trans-2-enoyl-[acyl-carrier protein] => Ultra-long-chain mono-unsaturated acyl-[acyl-carrier protein]. Ultra-long-chain mono-unsaturated acyl-[acyl-carrier protein] + NAD+ <=> Ultra-long-chain mono-unsaturated trans-2-enoyl-[acyl-carrier protein] + NADH + H+ (R13269, EC 1.3.1.118). Catalysed by meromycolic acid enoyl-[acyl-carrier protein] reductase: fabI.
* Ultra-long-chain di-unsaturated trans-2-enoyl-[acyl-carrier protein] => Ultra-long-chain di-unsaturated acyl-[acyl-carrier protein]. Ultra-long-chain di-unsaturated acyl-[acyl-carrier protein] + NAD+ <=> Ultra-long-chain di-unsaturated trans-2-enoyl-[acyl-carrier protein] + NADH + H+ (R13273, EC 1.3.1.118). Catalysed by meromycolic acid enoyl-[acyl-carrier protein] reductase: fabI.
* Very-long-chain acyl-CoA => Very-long-chain alpha-carboxyacyl-CoA. ATP + Very-long-chain acyl-CoA + HCO3- <=> ADP + Orthophosphate + Very-long-chain alpha-carboxyacyl-CoA (R13256, EC 6.4.1.-). Catalysed by acetyl-CoA/propionyl-CoA/long-chain acyl-CoA carboxylase, biotin carboxylase, biotin carboxyl carrier protein: QRN89_21765; propionyl-CoA/long-chain acyl-CoA carboxylase carboxyl transferase subunit: QRN89_21790; acyl-CoA carboxylase epsilon subunit: QRN89_21785.
* Apo-[acyl-carrier protein] => Acyl-carrier protein. CoA + Apo-[acyl-carrier protein] <=> Adenosine 3',5'-bisphosphate + Acyl-carrier protein (R01625, EC 2.7.8.7). Catalysed by holo-[acyl-carrier protein] synthase: QRN89_20905; enterobactin synthetase component D / holo-[acyl-carrier protein] synthase: QRN89_31400.

Other genes on the map
* /: holo-[acyl-carrier protein] synthase [EC:6.3.2.14 2.7.8.7]
* QRN89_01235: acyl carrier protein [K02078]
* QRN89_10875: acyl carrier protein [K02078]
* QRN89_34025: phosphopantetheine-binding protein [K02078]
* QRN89_30890: acyl-ACP desaturase [K03921; EC 1.14.19.2, 1.14.19.11, 1.14.19.26]
